Phytoene biosynthesis in Pseudonocardia thermophila

Class: Carotenoid biosynthesis. Proteins placed by automatic annotation (unreviewed entries).

Other members. Genes: SAMN05443637_113105 (A0A1M6VX36)
